Sucrose metabolism in Vitis vinifera

Class: Glycan biosynthesis. Proteins placed by automatic annotation (unreviewed entries).

Other members. Genes: VIT_18s0076g00250 (E3VWT3), VIT_18s0076g00220 (F6GYU7), Q9SP63, SUC27 (Q9SQK4), VvSUC11 (Q9SQK6)
